# Quorum sensing - Thauera aromatica
KEGG pathway tak02024
Organism: Thauera aromatica (Prokaryotes > Bacteria > Betaproteobacteria > Thauera)
Projected from a reference pathway through KEGG orthologs, so not all of it need apply to this organism.
Only part of this genome's gene assignments is listed here.
Class: Cellular Processes > Cellular community - prokaryotes

Quorum sensing (QS) is a regulatory system that allows bacteria to share information about cell density and adjust gene expression accordingly. All QS bacteria produce and release chemical signal molecules called autoinducers (AIs) that increase in concentration as a function of cell density. The most commonly studied AIs belong to one of the following three categories: acylated homoserine lactones, also referred to as AI-1, used by Gram-negative bacteria; peptide signals, used by Gram-positive bacteria; and AI-2, used by both Gram-negative and Gram-positive bacteria. QS can be divided into at least 4 steps: production of AIs by the bacterial cell; release of AIs, either actively or passively, into the surrounding environment; recognition of AIs by specific receptors; and leading to changes in gene regulation once they exceed a threshold concentration. The processes controlled by QS include virulence, competence, conjugation, antibiotic production, motility, sporulation, and biofilm formation.

## Genes
* Tharo_1800: 2-keto-3-deoxy-D-arabino-heptulosonate-7-phosphate synthase I alpha [K01626; EC 2.5.1.54]
* Tharo_2370: 2-keto-3-deoxy-D-arabino-heptulosonate-7-phosphate synthase I alpha [K01626; EC 2.5.1.54]
* Tharo_0658: Anthranilate synthase, aminase component [K01657; EC 4.1.3.27]
* Tharo_1313: branched-chain amino acid-binding protein [K01999]
* Tharo_1826: ABC transporter substrate-binding protein [K01999]
* Tharo_3367: Benzoate transport, extracellular ligand-bindingreceptor [K01999]
* Tharo_2169: Dipeptide transport ATP-binding protein DppF (TC3.A.1.5.2) [K02031, K02032]
* Tharo_0970: preprotein translocase subunit YajC [K03210]
* Tharo_3350: Sensory histidine kinase QseC [K07645; EC 2.7.13.3]
